Autophagy - yeast - Pyricularia grisea
KEGG pathway pgri04138
Organism: Pyricularia grisea (Eukaryotes > Fungi > Ascomycetes > Sordariomycetes)
Projected from a reference pathway through KEGG orthologs, so not all of it need apply to this organism.
Class: Cellular Processes > Transport and catabolism

Interactions and regulation (reference wiring, genes placed by orthology):
PgNI_01541 [KRAS]/PgNI_01714 [KRAS] activates PgNI_09868 [PKA]/PgNI_10544 [PKA].
PgNI_09868 [PKA]/PgNI_10544 [PKA] indirectly inhibits PgNI_09836 [ULK2] and PgNI_08898 [ATG13] by phosphorylation.
PgNI_08898 [ATG13] activates PgNI_01609 [ATG9], PgNI_09836 [ULK2] and PgNI_02038 [ATG17].
PgNI_09836 [ULK2] activates PgNI_01609 [ATG9] and PgNI_01887 [ATG2] by phosphorylation.
PgNI_01887 [ATG2] activates PgNI_01609 [ATG9] and PgNI_09678 [WIPI1_2].
PgNI_01609 [ATG9] binds PgNI_05523 [ATG27] and PgNI_03037 [ATG11].
PgNI_01609 [ATG9] activates PgNI_09678 [WIPI1_2].
PgNI_02038 [ATG17] activates PgNI_01609 [ATG9].
PgNI_10500 [RAPTOR] binds PgNI_07458 [MTOR].
PgNI_07712 [MLST8] binds PgNI_07458 [MTOR].
The complex of PgNI_09836 [ULK2] + PgNI_08488 [SNF1] + PgNI_06092 [SAK1] activates PgNI_08488 [SNF1] by phosphorylation.
PgNI_08488 [SNF1] indirectly activates PgNI_09836 [ULK2].
PgNI_00104 [ACTR2] group (PgNI_00104 [ACTR2], PgNI_07058 [ACTR3], PgNI_01537 [ARPC5], PgNI_10389 [ARPC4], PgNI_09043 [ARPC3], PgNI_04968 [ARPC1A_B], PgNI_04717 [ARPC2]) activates PgNI_03037 [ATG11].
PgNI_08414 [SPT]/PgNI_09555 [SPT]/PgNI_09108 [SPT] inhibits the complex of PgNI_10500 [RAPTOR] + PgNI_07458 [MTOR] + PgNI_07712 [MLST8].
The complex of PgNI_10500 [RAPTOR] + PgNI_07458 [MTOR] + PgNI_07712 [MLST8] activates PgNI_04302 [SCH9] by phosphorylation.
The complex of PgNI_10500 [RAPTOR] + PgNI_07458 [MTOR] + PgNI_07712 [MLST8] inhibits PgNI_08898 [ATG13] by phosphorylation.
PgNI_04302 [SCH9] inhibits PgNI_08999 [RIM15].
The complex of PgNI_02781 [EIF2AK4] + PgNI_10500 [RAPTOR] + PgNI_07458 [MTOR] + PgNI_07712 [MLST8] inhibits PgNI_02781 [EIF2AK4] by phosphorylation.
The complex of PgNI_03962 [IGBP1] + PgNI_10500 [RAPTOR] + PgNI_07458 [MTOR] + PgNI_07712 [MLST8] + PgNI_01773 [PPP2C] activates PgNI_03962 [IGBP1] by phosphorylation.
PgNI_03962 [IGBP1] activates PgNI_01773 [PPP2C].
PgNI_01773 [PPP2C] indirectly inhibits PgNI_09836 [ULK2] by dephosphorylation.
PgNI_08872 [TIPRL] inhibits PgNI_03962 [IGBP1].
PgNI_00298 [BECN] binds PgNI_10276 [PIK3C3].
PgNI_10276 [PIK3C3] activates 1-Phosphatidyl-D-myo-inositol by phosphorylation.
PgNI_07385 [IPMK] indirectly inhibits 1-Phosphatidyl-1D-myo-inositol 3-phosphate.
1-Phosphatidyl-1D-myo-inositol 3-phosphate activates PgNI_09678 [WIPI1_2].
PgNI_01772 [PIK3R4] activates PgNI_10276 [PIK3C3].
PgNI_03215 [MTMR6_7_8] activates 1-Phosphatidyl-1D-myo-inositol 3-phosphate by dephosphorylation.
PgNI_05536 [IP6K] indirectly inhibits 1-Phosphatidyl-1D-myo-inositol 3-phosphate.
PgNI_07724 [ATG7] activates PgNI_08738 [ATG12] and PgNI_08180 [GABARAP].
PgNI_04970 [ATG10L] activates PgNI_08738 [ATG12].
PgNI_06224 [ATG5] binds PgNI_08738 [ATG12].
The complex of PgNI_08738 [ATG12] + PgNI_06224 [ATG5] indirectly activates PgNI_08180 [GABARAP].
The complex of PgNI_08738 [ATG12] + PgNI_06224 [ATG5] activates PgNI_10409 [ATG3].
PgNI_10409 [ATG3] activates PgNI_08180 [GABARAP].
PgNI_00433 [ATG4] activates PgNI_08180 [GABARAP].
PgNI_00433 [ATG4] inhibits the complex of Phosphatidylethanolamine + PgNI_08180 [GABARAP].

Genes:
PgNI_01541: uncharacterized protein [K07827]
PgNI_01714: uncharacterized protein [K07827]
PgNI_09868: uncharacterized protein [K04345; EC 2.7.11.11]
PgNI_10544: hypothetical protein [K04345; EC 2.7.11.11]
PgNI_06092: hypothetical protein [K21157; EC 2.7.11.1]
PgNI_08488: uncharacterized protein [K12761; EC 2.7.11.1]
PgNI_09836: uncharacterized protein [K08269; EC 2.7.11.1]
PgNI_08898: uncharacterized protein [K08331]
PgNI_02038: uncharacterized protein [K08329]
PgNI_01609: uncharacterized protein [K17907]
PgNI_01887: uncharacterized protein [K17906]
PgNI_09678: uncharacterized protein [K17908]
PgNI_05523: hypothetical protein [K21141]
PgNI_03037: uncharacterized protein [K08330]
PgNI_00104: uncharacterized protein [K17260]
PgNI_07058: uncharacterized protein [K18584]
PgNI_04968: uncharacterized protein [K05757]
PgNI_04717: uncharacterized protein [K05758]
PgNI_09043: uncharacterized protein [K05756]
PgNI_10389: hypothetical protein [K05755]
PgNI_01537: uncharacterized protein [K05754]
PgNI_04302: uncharacterized protein [K19800; EC 2.7.11.1]
PgNI_08414: uncharacterized protein [K00654; EC 2.3.1.50]
PgNI_09555: uncharacterized protein [K00654; EC 2.3.1.50]
PgNI_09108: uncharacterized protein [K00654; EC 2.3.1.50]
PgNI_10500: hypothetical protein [K07204]
PgNI_07458: uncharacterized protein [K07203; EC 2.7.11.1]
PgNI_07712: uncharacterized protein [K08266]
PgNI_03962: uncharacterized protein [K17606]
PgNI_01773: uncharacterized protein [K04382; EC 3.1.3.16]
PgNI_08872: uncharacterized protein [K17607]
PgNI_08999: uncharacterized protein [K12767; EC 2.7.11.36]
PgNI_02781: uncharacterized protein [K16196; EC 2.7.11.1]
PgNI_10632: hypothetical protein [K21197]
PgNI_08180: uncharacterized protein [K08341]
PgNI_00298: uncharacterized protein [K08334]
PgNI_01772: uncharacterized protein [K08333; EC 2.7.11.1]
PgNI_10276: hypothetical protein [K00914; EC 2.7.1.137]
PgNI_07385: uncharacterized protein [K00915; EC 2.7.1.140, 2.7.1.151]
PgNI_05536: hypothetical protein [K07756; EC 2.7.4.21]
PgNI_03215: uncharacterized protein [K18083; EC 3.1.3.64, 3.1.3.95]
PgNI_08738: uncharacterized protein [K08336]
PgNI_07724: uncharacterized protein [K08337]
PgNI_04970: uncharacterized protein [K17888]
PgNI_06224: hypothetical protein [K08339]
PgNI_10409: hypothetical protein [K08343]
PgNI_00433: uncharacterized protein [K08342; EC 3.4.22.-]
PgNI_06628: hypothetical protein [K08502]
PgNI_08118: uncharacterized protein [K08493]
PgNI_01748: uncharacterized protein [K08516]
PgNI_05559: hypothetical protein [K06027; EC 3.6.4.6]
PgNI_08120: uncharacterized protein [K15296]
PgNI_03427: uncharacterized protein [K07897; EC 3.6.5.2]
PgNI_03117: uncharacterized protein [K20195]
PgNI_00783: uncharacterized protein [K20179]
PgNI_09463: uncharacterized protein [K20180]
PgNI_09920: uncharacterized protein [K20181]
PgNI_06323: hypothetical protein [K20182]
PgNI_05803: hypothetical protein [K20177]
PgNI_04318: uncharacterized protein [K20178]
PgNI_08188: uncharacterized protein [K20183]
PgNI_00747: uncharacterized protein [K20184]
PgNI_04555: uncharacterized protein [K12479]
PgNI_08349: uncharacterized protein [K01381; EC 3.4.23.25]
PgNI_00325: uncharacterized protein [K01336; EC 3.4.21.48, 3.4.21.-]
PgNI_06311: hypothetical protein [K06902]
PgNI_05614: hypothetical protein [K14209]
PgNI_10121: hypothetical protein [K14209]
